ascorbate glutathione cycle

Organism: Carica papaya
Source: PapayaCyc enzyme list, placed on PMN pathways by enzyme name (computationally predicted pathway/genome database)

Identifier: PWY-2261
Synonyms: hydrogen peroxide detoxification
Pathway class: Reactive Oxygen Species Degradation
Evidence in the reference record: computational

Summary (from the reference record of this pathway):
Many metabolic processes, including respiration, photosynthetic electron transport and oxidation of glycolate in photorespiration, generate active oxygen species such as singleton oxygen and hydrogen peroxide. The toxic singleton oxygen and hydrogen peroxide can damage membrane lipids and certain enzymes and thus interrupt the cell function. The ascorbate-glutathione cycle scavenges hydrogen peroxide. In this cycle, ascorbate and glutathione are not consumed. They transfer reducing power from NADPH and reduce hydrogen peroxide to H2O. Hydrogen peroxide is reduced to H2O by ascorbate peroxidase using ascorbate, which generates monodehydroascorbate. Monodehydroascorbate is a radical. It can be reduced to ascorbate by monodehydroascorbate reductase. If not reduced rapidly, monodehydroascorbate is disproportionated into ascorbate and dehydroascorbate. Dehydroascorbate is reduced to ascorbate by dehydroascorbate reductase using reduced glutathione as the reducing agent. Oxidized glutathione is in-turn reduced by glutathione reductase using NADPH. The ascorbate-glutathione cycle presents in at least four different subcellular locations including the cytosol, chloroplast, mitochondrion and peroxisome. Studies of the Arabidopsis enzymes of the pathway show that the same set of enzymes, including ascorbate peroxidase, monodehydroascorbate reductase and glutathione reductase, are dual targeted to chloroplast and mitochondrion[PMID 12954611].

Steps:
1. dehydroascorbate + 2 glutathione => L-ascorbate + glutathione disulfide (EC 1.8.5.1; 1.8.5.1-RXN)
   enzyme: dehydroascorbate reductase, encoded by EVM.TU.SUPERCONTIG_1.329, evm.TU.contig_31216, EVM.TU.SUPERCONTIG_11.97, EVM.TU.SUPERCONTIG_116.44, EVM.TU.SUPERCONTIG_7.187, evm.TU.contig_48029, EVM.TU.SUPERCONTIG_19.142
   follows step 4
2. 2 L-ascorbate + hydrogen peroxide + 2 H+ => 2 monodehydroascorbate radical + 2 H2O (EC 1.11.1.11; RXN-3521)
   enzyme: L-ascorbate peroxidase, encoded by EVM.TU.SUPERCONTIG_217.1, EVM.TU.SUPERCONTIG_36.176, EVM.TU.SUPERCONTIG_37.148, evm.TU.contig_30593, EVM.TU.SUPERCONTIG_6.282, EVM.TU.SUPERCONTIG_64.102, EVM.TU.SUPERCONTIG_64.103, EVM.TU.SUPERCONTIG_139.46
   follows step 3
3. H+ + 2 monodehydroascorbate radical + NADPH => 2 L-ascorbate + NADP+ + 2 H+ (EC 1.6.5; RXN-3522)
   no enzyme is linked to this step in the database
4. 2 monodehydroascorbate radical => L-ascorbate + dehydroascorbate + 2 H+ (RXN-3523; spontaneous)
   follows step 2

Genes (15): EVM.TU.SUPERCONTIG_1.329, evm.TU.contig_31216, EVM.TU.SUPERCONTIG_11.97, EVM.TU.SUPERCONTIG_116.44, EVM.TU.SUPERCONTIG_7.187, evm.TU.contig_48029, EVM.TU.SUPERCONTIG_19.142, EVM.TU.SUPERCONTIG_217.1, EVM.TU.SUPERCONTIG_36.176, EVM.TU.SUPERCONTIG_37.148, evm.TU.contig_30593, EVM.TU.SUPERCONTIG_6.282, EVM.TU.SUPERCONTIG_64.102, EVM.TU.SUPERCONTIG_64.103, EVM.TU.SUPERCONTIG_139.46
